A0A1D6LMB0
Organism: Zea mays

Ligands in cell-cell communication lists:
1. A0A3L6FVI4: listed by PlantPhoneDB; from orthologs
2. B6TJ72: listed by PlantPhoneDB; from orthologs